Biosynthesis of unsaturated fatty acids - Amycolatopsis japonica
KEGG pathway aja01040
Organism: Amycolatopsis japonica (Prokaryotes > Bacteria > Actinomycetota > Amycolatopsis)
Derived from the reference map by orthology, which does not show that the pathway is active here.
Class: Metabolism > Lipid metabolism

## Reactions
(6Z,9Z,12Z,15Z,18Z,21Z)-Tetracosahexaenoyl-CoA => (2E,6Z,9Z,12Z,15Z,18Z,21Z)-Tetracosaheptaenoyl-CoA. (6Z,9Z,12Z,15Z,18Z,21Z)-Tetracosahexaenoyl-CoA + Oxygen <=> (2E,6Z,9Z,12Z,15Z,18Z,21Z)-Tetracosaheptaenoyl-CoA + Hydrogen peroxide (R07934, EC 1.3.3.6). Catalysed by acyl-CoA oxidase: AJAP_04575.
(6Z,9Z,12Z,15Z,18Z)-Tetracosapentaenoyl-CoA => (2E,6Z,9Z,12Z,15Z,18Z)-Tetracosahexaenoyl-CoA. (6Z,9Z,12Z,15Z,18Z)-Tetracosapentaenoyl-CoA + Oxygen <=> (2E,6Z,9Z,12Z,15Z,18Z)-Tetracosahexaenoyl-CoA + Hydrogen peroxide (R07950, EC 1.3.3.6). Catalysed by acyl-CoA oxidase: AJAP_04575.
Palmitoyl-CoA => Hexadecanoic acid. Palmitoyl-CoA + H2O <=> CoA + Hexadecanoic acid (R01274, EC 3.1.2.20). Catalysed by acyl-CoA thioesterase II: AJAP_26665.
Octadecanoyl-[acyl-carrier protein] => Oleoyl-[acyl-carrier protein]. Octadecanoyl-[acyl-carrier protein] + 2 Reduced ferredoxin + Oxygen + 2 H+ <=> Oleoyl-[acyl-carrier protein] + 2 Oxidized ferredoxin + 2 H2O (R03370, EC 1.14.19.2). Catalysed by acyl-[acyl-carrier protein] desaturase: AJAP_31320.
Stearoyl-CoA => Oleoyl-CoA. Stearoyl-CoA + 2 Ferrocytochrome b5 + Oxygen + 2 H+ <=> Oleoyl-CoA + 2 Ferricytochrome b5 + 2 H2O (R02222, EC 1.14.19.1). Catalysed by stearoyl-CoA desaturase (Delta-9 desaturase): AJAP_04030, AJAP_07870, desC (AJAP_24760), AJAP_31700.
Links Stearoyl-CoA and Oleoyl-CoA. Stearoyl-CoA + NADPH + H+ + Oxygen <=> Oleoyl-CoA + NADP+ + 2 H2O (R12048, EC 1.14.19.-). Catalysed by NADPH-dependent stearoyl-CoA 9-desaturase: desA3a (AJAP_10355), desA3b (AJAP_28405); stearoyl-CoA 9-desaturase NADPH oxidoreductase: AJAP_10360.
Palmitoyl-CoA => Palmitoleoyl-CoA. Palmitoyl-CoA + 2 Ferrocytochrome b5 + Oxygen + 2 H+ <=> Palmitoleoyl-CoA + 2 Ferricytochrome b5 + 2 H2O (R12173, EC 1.14.19.1). Catalysed by stearoyl-CoA desaturase (Delta-9 desaturase): AJAP_04030, AJAP_07870, desC, AJAP_31700.
